Folate biosynthesis in Candidatus Midichloria mitochondrii IricVA

Genome GCF_000219355.1 (Alphaproteobacteria); 5 of 9 orthologous groups present.

- FolE, GTP cyclohydrolase I (COG0302; EC 3.5.4.16): MIDI_RS04835 (WP_013951465.1, 179 aa)
- FolB, Dihydroneopterin aldolase (COG1539; EC 4.1.2.25): MIDI_RS04915 (WP_013951479.1, 125 aa)
- FolK, 7,8-dihydro-6-hydroxymethylpterin-pyrophosphokinase (COG0801; EC 2.7.6.3): MIDI_RS04595 (WP_041185505.1, 164 aa)
- FolP, Dihydropteroate synthase (COG0294; EC 2.5.1.15): MIDI_RS04590 (WP_013951414.1, 262 aa)
- FolC, Folylpolyglutamate synthase/Dihydrofolate synthase (COG0285; EC 6.3.2.12;EC 6.3.2.17): MIDI_RS03345 (WP_013951175.1, 428 aa)
Not found in this genome: FolE2 (COG1469), NIF3 (COG0327), PhoA (COG1785), FolA (COG0262)
